MapMan bin: Protein homeostasis > protein quality control > ER Quality Control (ERQC) machinery > BiP chaperone system > nucleotide exchange factor (Sil1)
Species: Oryza sativa Kitaake
Database: MapMan bin assignment (PLAZA 5.0)
Identifier: 19.1.1.2.6
Parent bin: Protein homeostasis > protein quality control > ER Quality Control (ERQC) machinery > BiP chaperone system

Genes assigned to this bin (1):
- OsKitaake09g161900
